S-adenosyl-L-methionine biosynthesis in Caballeronia temeraria

Class: Amino-acid biosynthesis. Proteins placed by automatic annotation (unreviewed entries).

Sub-pathway: S-adenosyl-L-methionine from L-methionine
Step 1 of 1: methionine adenosyltransferase (EC 2.5.1.6). Genes: metK (AWB76_00625, A0A157ZG49)
  L-methionine + ATP + H2O = S-adenosyl-L-methionine + phosphate + diphosphate [RHEA:21080]
